Pyruvate metabolism - Hylobates moloch (silvery gibbon)
KEGG pathway hmh00620
Organism: Hylobates moloch (silvery gibbon) (Eukaryotes > Animals > Mammals > Primates)
Derived from the reference map by orthology, which does not show that the pathway is active here.
Class: Metabolism > Carbohydrate metabolism

[Pyruvate oxidation, pyruvate => acetyl-CoA (module M00307, complete in this genome)]
1) Pyruvate + Thiamin diphosphate => 2-(alpha-Hydroxyethyl)thiamine diphosphate. Pyruvate + Thiamin diphosphate <=> 2-(alpha-Hydroxyethyl)thiamine diphosphate + CO2 (R00014, EC 1.2.4.1). Catalysed by pyruvate dehydrogenase E1 component subunit alpha: PDHA2 (116457605), PDHA1 (116812281); pyruvate dehydrogenase E1 component subunit beta: PDHB (116469174).
2) 2-(alpha-Hydroxyethyl)thiamine diphosphate + Enzyme N6-(lipoyl)lysine <=> [Dihydrolipoyllysine-residue acetyltransferase] S-acetyldihydrolipoyllysine + Thiamin diphosphate (R03270, EC 1.2.4.1). Catalysed by pyruvate dehydrogenase E1 component subunit alpha: PDHA2, PDHA1; pyruvate dehydrogenase E1 component subunit beta: PDHB.
3) [Dihydrolipoyllysine-residue acetyltransferase] S-acetyldihydrolipoyllysine <=> Acetyl-CoA + Enzyme N6-(dihydrolipoyl)lysine. Acetyl-CoA + Enzyme N6-(dihydrolipoyl)lysine <=> CoA + [Dihydrolipoyllysine-residue acetyltransferase] S-acetyldihydrolipoyllysine (R02569, EC 2.3.1.12). Catalysed by pyruvate dehydrogenase E2 component (dihydrolipoyllysine-residue acetyltransferase): DLAT (116476935), 116813255.
- Alternative to steps 1-3: Pyruvate => Acetyl-CoA. Pyruvate + CoA + NAD+ <=> Acetyl-CoA + CO2 + NADH + H+ (R00209, EC 1.2.1.104). Catalysed by pyruvate dehydrogenase E1 component subunit alpha: PDHA2, PDHA1; pyruvate dehydrogenase E1 component subunit beta: PDHB; dihydrolipoyl dehydrogenase: DLD (116814237); pyruvate dehydrogenase E2 component (dihydrolipoyllysine-residue acetyltransferase): DLAT, 116813255.
4) Enzyme N6-(dihydrolipoyl)lysine <=> Enzyme N6-(lipoyl)lysine. Enzyme N6-(dihydrolipoyl)lysine + NAD+ <=> Enzyme N6-(lipoyl)lysine + NADH + H+ (R07618, EC 1.8.1.4). Catalysed by dihydrolipoyl dehydrogenase: DLD.

[Further reactions]
- (S)-Malate <=> Pyruvate + CO2. (S)-Malate + NADP+ <=> Pyruvate + CO2 + NADPH + H+ (R00216, EC 1.1.1.40). Catalysed by malate dehydrogenase (oxaloacetate-decarboxylating)(NADP+): ME1 (116468545), ME3 (116476782).
- Oxaloacetate <=> (S)-Malate. (S)-Malate + NAD+ <=> Oxaloacetate + NADH + H+ (R00342, EC 1.1.1.37). Catalysed by malate dehydrogenase: MDH1 (116483800); malate dehydrogenase: MDH2 (116811231).
- Phosphoenolpyruvate => Pyruvate. ATP + Pyruvate <=> ADP + Phosphoenolpyruvate (R00200, EC 2.7.1.40). Catalysed by pyruvate kinase: 116467945, PKM (116481819); pyruvate kinase isozymes R/L: PKLR (116469318).
- Acetyl phosphate => Acetate. Acetyl phosphate + H2O <=> Acetate + Orthophosphate (R00317, EC 3.6.1.7). Catalysed by acylphosphatase: ACYP2 (116484151), ACYP1 (116484842).
- Acetyl-CoA => Acetate. Acetyl-CoA + H2O <=> CoA + Acetate (R00227, EC 3.1.2.1). Catalysed by acetyl-CoA hydrolase: ACOT12 (116471044).
- Acetate <=> Acetyl adenylate. ATP + Acetate <=> Diphosphate + Acetyl adenylate (R00316, EC 6.2.1.1). Catalysed by acetyl-CoA synthetase: ACSS2 (116461056), ACSS1 (116461377).
- Acetyl adenylate <=> Acetyl-CoA. Acetyl adenylate + CoA <=> AMP + Acetyl-CoA (R00236, EC 6.2.1.1). Catalysed by acetyl-CoA synthetase: ACSS2, ACSS1.
- Acetyl-CoA => Acetoacetyl-CoA. 2 Acetyl-CoA <=> CoA + Acetoacetyl-CoA (R00238, EC 2.3.1.9). Catalysed by acetyl-CoA C-acetyltransferase: ACAT2 (116473552), ACAT1 (116476896).
- (S)-Malate <=> Pyruvate. (S)-Malate + NAD+ <=> Pyruvate + CO2 + NADH + H+ (R00214, EC 1.1.1.38). Catalysed by malate dehydrogenase (oxaloacetate-decarboxylating): ME2 (116468538).
- Pyruvate => Oxaloacetate. ATP + Pyruvate + HCO3- <=> ADP + Orthophosphate + Oxaloacetate (R00344, EC 6.4.1.1). Catalysed by pyruvate carboxylase: PC (116469064).
- Acetyl-CoA => Malonyl-CoA. ATP + Acetyl-CoA + HCO3- <=> ADP + Orthophosphate + Malonyl-CoA (R00742, EC 6.4.1.2). Catalysed by acetyl-CoA carboxylase / biotin carboxylase 2: ACACB (116477970); acetyl-CoA carboxylase / biotin carboxylase 1: ACACA (116474552).
- (R)-Lactate => Pyruvate. (R)-Lactate + 2 Ferricytochrome c <=> Pyruvate + 2 Ferrocytochrome c + 2 H+ (R00197, EC 1.1.2.4). Catalysed by D-lactate dehydrogenase (cytochrome): LDHD (116470819).
- Phosphoenolpyruvate => Pyruvate. Nucleoside triphosphate + Pyruvate <=> NDP + Phosphoenolpyruvate (R02320, EC 2.7.1.40). Catalysed by pyruvate kinase: 116467945, PKM; pyruvate kinase isozymes R/L: PKLR.
- Oxaloacetate <=> Phosphoenolpyruvate. GTP + Oxaloacetate <=> GDP + Phosphoenolpyruvate + CO2 (R00431, EC 4.1.1.32). Catalysed by phosphoenolpyruvate carboxykinase (GTP): PCK1 (116461134), PCK2 (116484949).
- Oxaloacetate <=> Phosphoenolpyruvate. ITP + Oxaloacetate <=> IDP + Phosphoenolpyruvate + CO2 (R00726, EC 4.1.1.32). Catalysed by phosphoenolpyruvate carboxykinase (GTP): PCK1, PCK2.
- (S)-Malate <=> Fumarate. (S)-Malate <=> Fumarate + H2O (R01082, EC 4.2.1.2). Catalysed by fumarate hydratase, class II: FH (116457929).
- (S)-Lactate <=> Pyruvate. (S)-Lactate + NAD+ <=> Pyruvate + NADH + H+ (R00703, EC 1.1.1.27). Catalysed by L-lactate dehydrogenase: 116458666, 116463535, 116463754, LDHB (116472768), LDHAL6A (116476449), LDHC (116476451), LDHA (116476452), 116476846.
- Ethanol <=> Acetaldehyde. Ethanol + NADP+ <=> Acetaldehyde + NADPH + H+ (R00746, EC 1.1.1.2). Catalysed by alcohol dehydrogenase (NADP+): AKR1A1 (116473092).
- Acetaldehyde <=> Acetate. Acetaldehyde + NAD+ + H2O <=> Acetate + NADH + H+ (R00710, EC 1.2.1.3). Catalysed by aldehyde dehydrogenase (NAD+): ALDH1B1 (116475108), ALDH2 (116477912), ALDH3A2 (116483121); aldehyde dehydrogenase family 9 member A1: ALDH9A1 (116473299); aldehyde dehydrogenase family 7 member A1: ALDH7A1 (116470879).
- Ethanol <=> Acetaldehyde. Ethanol + NAD+ <=> Acetaldehyde + NADH + H+ (R00754, EC 1.1.1.1). Catalysed by S-(hydroxymethyl)glutathione dehydrogenase / alcohol dehydrogenase: ADH5 (116456279); alcohol dehydrogenase 1/7: ADH7 (116474877), 116484931, ADH1B (116484973), 116485043; alcohol dehydrogenase 6: ADH6 (116456091); alcohol dehydrogenase 4: ADH4 (116456129).
- (R)-S-Lactoylglutathione => (R)-Lactate. (R)-S-Lactoylglutathione + H2O <=> Glutathione + (R)-Lactate (R01736, EC 3.1.2.6). Catalysed by hydroxyacylglutathione hydrolase: HAGH (116462514).
- (R)-Lactaldehyde <=> Methylglyoxal. (R)-Lactaldehyde + NAD+ <=> Methylglyoxal + NADH + H+ (R02527, EC 1.1.1.79). Catalysed by glyoxylate/hydroxypyruvate reductase: GRHPR (116475095).
- (R)-S-Lactoylglutathione <=> Methylglyoxal. (R)-S-Lactoylglutathione <=> Glutathione + Methylglyoxal (R02530, EC 4.4.1.5). Catalysed by lactoylglutathione lyase: GLO1 (116460256).

[Modules complete in this genome]
- Pyruvate oxidation, pyruvate => acetyl-CoA (M00307)
